Organism: Vaccinium macrocarpon
Source: MapMan bin assignment (PLAZA 5.0)

Subunit alpha (4):
vmacro09485, vmacro11952, vmacro22993, vmacro09487

Subunit beta (2):
vmacro08782, vmacro13457

Subunit gamma (5):
vmacro05959, vmacro16722, vmacro18350, vmacro19117, vmacro23017

MapMan bin: Protein translocation > endoplasmic reticulum > co-translational insertion system > Sec61 subcomplex
Identifier: 23.3.1.3
Parent bin: Protein translocation > endoplasmic reticulum > co-translational insertion system
Child terms with annotated genes: Protein translocation > endoplasmic reticulum > co-translational insertion system > Sec61 subcomplex > subunit alpha (4); Protein translocation > endoplasmic reticulum > co-translational insertion system > Sec61 subcomplex > subunit beta (2); Protein translocation > endoplasmic reticulum > co-translational insertion system > Sec61 subcomplex > subunit gamma (5)
